Organism: Vigna angularis
Source: PlantRegMap
Method: promoter scan with the factor's binding motif, no further support

Genes with the motif in their promoter (255):
Vang04g05740, Vang04g01200, Vang01g09680, Vang09g02130, Vang01g09930, Vang1236s00010, Vang04g14110, Vang06g18230, Vang0069ss01720, Vang0380s00180, Vang03g11310, Vang01g06840, Vang0005s01840, Vang0005s01810, Vang06g17270, Vang07g05320, Vang02g01710, Vang05g09440, Vang0045ss00400, Vang08g03830, Vang06g07830, Vang01g05070, Vang04g11480, Vang03g04630, Vang09g04800,
Vang04g05940, Vang0005s00980, Vang0575s00100, Vang09g03180, Vang06g00900, Vang06g17300, Vang04g04350, Vang11g12490, Vang0216s00390, Vang10g04810, Vang04g02010, Vang02g08450, Vang09g04330, Vang03g01630, Vang02g04550, Vang0156s00350, Vang0005s01390, Vang0004ss00950, Vang04g09330, Vang0182s00720, Vang0556s00110, Vang01g07020, Vang0156s00410, Vang0250s00190, Vang0452s00040,
Vang10g05530, Vang0987s00030, Vang0029ss00430, Vang02g15770, Vang0216s00200, Vang06g11700, Vang03g15810, Vang02g08740, Vang0603s00050, Vang11g06770, Vang0345s00160, Vang02g14570, Vang02g00230, Vang0250s00150, Vang0013ss00450, Vang03g01280, Vang08g02470, Vang0229s00160, Vang11g17580, Vang0429s00110, Vang05g10070, Vang11g08860, Vang05g02650, Vang11g02700, Vang02g06200,
Vang07g03940, Vang08g06160, Vang09g01050, Vang09g05200, Vang05g10050, Vang0002ss02070, Vang01g12000, Vang0268s00080, Vang02g08280, Vang04g04960, Vang04g16220, Vang0021ss01920, Vang09g08520, Vang0393s00120, Vang0002ss00390, Vang0032ss02330, Vang0082s00590, Vang11g16400, Vang07g02190, Vang05g08910, Vang0030ss00090, Vang0010ss02340, Vang02g09040, Vang0941s00010, Vang0987s00040,
Vang03g14420, Vang04g12980, Vang09g02000, Vang01g08220, Vang11g15760, Vang11g00550, Vang0483s00040, Vang07g05170, Vang06g13700, Vang04g14420, Vang0191s00190, Vang08g03330, Vang0191s00030, Vang0004ss00430, Vang03g00650, Vang03g11250, Vang09g00810, Vang0053ss00070, Vang0250s00020, Vang04g07740, Vang05g09410, Vang06g19520, Vang0203s00070, Vang11g04330, Vang1010s00020,
Vang0337s00140, Vang01g12690, Vang0291s00160, Vang02g05490, Vang0017s00360, Vang01g01290, Vang04g06900, Vang04g12940, Vang0705s00040, Vang01g02380, Vang02g13290, Vang07g00200, Vang02g00050, Vang10g07040, Vang0017s00520, Vang04g08530, Vang11g07700, Vang02g14810, Vang02g13850, Vang0032ss02360, Vang0022ss01120, Vang03g09190, Vang0022ss04560, Vang0051s00640, Vang05g07760,
Vang05g03380, Vang0112s00330, Vang0625s00020, Vang06g21200, Vang0057ss01490, Vang01g03500, Vang0057s00130, Vang01g11680, Vang0946s00010, Vang0013ss00590, Vang0051s00430, Vang11g14720, Vang0357s00060, Vang03g04970, Vang06g15860, Vang0069ss00410, Vang10g05820, Vang0013ss01110, Vang0599s00050, Vang06g13510, Vang05g00330, Vang0013ss00300, Vang06g04400, Vang03g12510, Vang06g14150,
Vang0159s00260, Vang0635s00030, Vang05g00660, Vang0707s00040, Vang0062ss00460, Vang0052ss00280, Vang10g03160, Vang11g10480, Vang0022ss01140, Vang02g09600, Vang06g02010, Vang0521s00020, Vang0010ss03260, Vang11g16560, Vang02g15020, Vang04g12600, Vang09g02270, Vang0216s00410, Vang0520s00040, Vang06g14220, Vang0057ss01360, Vang05g00040, Vang05g00780, Vang0002ss00030, Vang06g00090,
Vang06g18420, Vang09g05220, Vang0533s00060, Vang03g04140, Vang04g06000, Vang08g04800, Vang0017s00040, Vang04g01650, Vang05g05950, Vang03g16990, Vang0045ss00590, Vang0022ss02010, Vang11g14910, Vang04g02710, Vang06g10220, Vang11g11130, Vang0005s01210, Vang0633s00030, Vang07g03630, Vang10g00100, Vang02g10830, Vang0867s00020, Vang11g03540, Vang0022ss02580, Vang08g01240,
Vang0013ss00150, Vang11g03740, Vang04g09420, Vang04g03410, Vang0032ss01590, Vang0010ss00400, Vang06g11970, Vang11g17060, Vang08g00590, Vang0492s00040, Vang0870s00010, Vang04g09850, Vang06g19270, Vang11g12510, Vang0109s00140, Vang02g12930, Vang0071ss01100, Vang0002ss00210, Vang0326s00040, Vang0597s00050, Vang06g13360, Vang11g08940, Vang0217s00350, Vang04g03860, Vang0021ss00740,
Vang0022ss00370, Vang03g13350, Vang04g15090, Vang01g05850, Vang09g06430

Regulon: Vang0005s00670 targets
